Pathway: Bacterial invasion of epithelial cells - Paenilisteria weihenstephanensis
KEGG pathway lwi05100
Organism: Paenilisteria weihenstephanensis (Prokaryotes > Bacteria > Bacilli > Paenilisteria)
Projected from a reference pathway through KEGG orthologs, so not all of it need apply to this organism.
Class: Human Diseases > Infectious disease: bacterial

## Genes
- UE46_14775: hypothetical protein [K13730]
- UE46_03930: hypothetical protein [K13730]
- UE46_10335: hypothetical protein [K13730]
- UE46_02345: N-acetylmuramoyl-L-alanine amidase [K13731]
